RNA biosynthesis > transcriptional regulation > Homeobox  transcription factor superfamily > transcription factor (HOX)
Elaeis guineensis, MapMan bin assignment (PLAZA 5.0)

Identifier: 15.5.3.7
Parent bin: RNA biosynthesis > transcriptional regulation > Homeobox  transcription factor superfamily

Genes assigned to this bin (2):
- p5.00_sc00022_p0051
- p5.00_sc00032_p0054
